Oxidative phosphorylation in Sulfurirhabdus autotrophica

Class: Energy metabolism. Proteins placed by automatic annotation (unreviewed entries).

Member: cytochrome-c oxidase (EC 7.1.1.9). Genes: EDC63_11196 (A0A4R3XZH3), EDC63_111108 (A0A4R3Y030)
  4 Fe(II)-[cytochrome c] + O2 + 8 H(+)(in) = 4 Fe(III)-[cytochrome c] + 2 H2O + 4 H(+)(out) [RHEA:11436]
Other members. Genes: EDC63_11193 (A0A4R3XZZ8)
